C5-Branched dibasic acid metabolism - Escherichia sp. E4742
KEGG pathway esz00660
Organism: Escherichia sp. E4742 (Prokaryotes > Bacteria > Enterobacteria > Escherichia)
Projected from a reference pathway through KEGG orthologs, so not all of it need apply to this organism.
Class: Metabolism > Carbohydrate metabolism

[Isoleucine biosynthesis, pyruvate => 2-oxobutanoate (module M00535, partly present)]
(1) Pyruvate => (R)-2-Methylmalate. Reaction R07399. No gene is listed for this step.
(2) (R)-2-Methylmalate <=> 2-Methylmaleate. (R)-2-Methylmalate <=> 2-Methylmaleate + H2O (R03896, EC 4.2.1.35). Catalysed by 3-isopropylmalate/(R)-2-methylmalate dehydratase large subunit: leuC (FEM44_14845); 3-isopropylmalate/(R)-2-methylmalate dehydratase small subunit: leuD (FEM44_14840).
(3) 2-Methylmaleate <=> D-erythro-3-Methylmalate. 2-Methylmaleate + H2O <=> D-erythro-3-Methylmalate (R03898, EC 4.2.1.35). Catalysed by 3-isopropylmalate/(R)-2-methylmalate dehydratase large subunit: leuC; 3-isopropylmalate/(R)-2-methylmalate dehydratase small subunit: leuD.
(4) D-erythro-3-Methylmalate <=> 2-Oxobutanoate. 2-Oxobutanoate + CO2 + NADH + H+ <=> D-erythro-3-Methylmalate + NAD+ (R00994, EC 1.1.1.85). Catalysed by 3-isopropylmalate dehydrogenase: leuB (FEM44_14850).

[Further reactions]
  Pyruvate => (S)-2-Acetolactate. (S)-2-Acetolactate + CO2 <=> 2 Pyruvate (R00226, EC 2.2.1.6). Catalysed by acetolactate synthase I/II/III large subunit: FEM44_09840, ilvB (FEM44_10280), ilvI (FEM44_14870); acetolactate synthase I/III small subunit: ilvN (FEM44_10285), ilvN (FEM44_14875); acetolactate synthase II small subunit: ilvM (FEM44_09835).
  L-threo-3-Methylaspartate <=> L-Glutamate (R00262, EC 5.4.99.1). Catalysed by methylaspartate mutase sigma subunit: FEM44_18125; methylaspartate mutase epsilon subunit: FEM44_18115.
  Itaconate <=> Itaconyl-CoA. ATP + Itaconate + CoA <=> ADP + Orthophosphate + Itaconyl-CoA (R02404, EC 6.2.1.5). Catalysed by succinyl-CoA synthetase alpha subunit: sucD (FEM44_18050); succinyl-CoA synthetase beta subunit: sucC (FEM44_18045).
  L-threo-3-Methylaspartate => Mesaconate. L-threo-3-Methylaspartate <=> Mesaconate + Ammonia (R03696, EC 4.3.1.2). Catalysed by methylaspartate ammonia-lyase: FEM44_18110.
